Pathway: Phagosome - Methanolobus sediminis
KEGG pathway mseb04145
Organism: Methanolobus sediminis (Prokaryotes > Archaea > Methanobacteriota > Methanolobus)
Derived from the reference map by orthology, which does not show that the pathway is active here.
Class: Cellular Processes > Transport and catabolism

Genes
RE474_05580: protein translocase SEC61 complex subunit gamma [K07342]
RE474_07105: alkaline phosphatase [K01077; EC 3.1.3.1]
